7-cyano-7-deazaguanine biosynthesis in Sphingomonas melonis

Class: Purine metabolism. Proteins placed by automatic annotation (unreviewed entries).

Member: 7-carboxy-7-deazaguanine synthase (EC 4.3.99.3). Genes: queE (HD841_002497, A0A7Y9FNS8)
  6-carboxy-5,6,7,8-tetrahydropterin + H(+) = 7-carboxy-7-carbaguanine + NH4(+) [RHEA:27974]
Member: 7-cyano-7-deazaguanine synthase (EC 6.3.4.20). Genes: queC (HD841_002496, A0A7Y9FNV0)
  7-carboxy-7-carbaguanine + NH4(+) + 2 ATP = 7-cyano-7-carbaguanine + 2 AMP + 2 diphosphate + 2 H(+) [RHEA:27982]
